MapMan bin: External stimuli response > pathogen > pattern-triggered immunity (PTI) network > fungal elicitor response > CERK1-LYK5 chitin receptor complex
Species: Arabidopsis thaliana
Database: MapMan bin assignment (MapMan store resource 532)
Identifier: 26.9.1.2.1
Parent bin: External stimuli response > pathogen > pattern-triggered immunity (PTI) network > fungal elicitor response
Child terms with annotated genes: External stimuli response > pathogen > pattern-triggered immunity (PTI) network > fungal elicitor response > CERK1-LYK5 chitin receptor complex > component LYK5 (1); External stimuli response > pathogen > pattern-triggered immunity (PTI) network > fungal elicitor response > CERK1-LYK5 chitin receptor complex > component CERK1 (1)

External stimuli response > pathogen > pattern-triggered immunity (PTI) network > fungal elicitor response > CERK1-LYK5 chitin receptor complex > component LYK5 (1):
LYK2

External stimuli response > pathogen > pattern-triggered immunity (PTI) network > fungal elicitor response > CERK1-LYK5 chitin receptor complex > component CERK1 (1):
- CERK1 (chitin elicitor receptor kinase 1)
